Organism: Sporosarcina ureilytica. Proteins placed by automatic annotation (unreviewed entries).

Sub-pathway: S-adenosyl-L-methionine from L-methionine
Step 1 of 1: methionine adenosyltransferase (EC 2.5.1.6). Genes: metK (BI350_05380, A0A1D8JEC0)
  L-methionine + ATP + H2O = S-adenosyl-L-methionine + phosphate + diphosphate [RHEA:21080]

Pathway: S-adenosyl-L-methionine biosynthesis (amino-acid biosynthesis) in Sporosarcina ureilytica.
